Glutamine biosynthesis in Magnetospirillum magneticum AMB-1

Genome GCF_000009985.1 (Alphaproteobacteria); 5 of 6 orthologous groups present.

- GlnA, Glutamine synthetase (COG0174; EC 6.3.1.2): AMB_RS03575 (WP_011383139.1, 470 aa)
- GltB1, Glutamate synthase domain 1 (COG0067; EC 1.4.1.13): AMB_RS02685 (WP_043743257.1, 1504 aa), AMB_RS26440 (WP_231848832.1, 480 aa)
- GltB2, Glutamate synthase domain 2 (COG0069; EC 1.4.1.13): AMB_RS02685 (WP_043743257.1, 1504 aa), AMB_RS11775 (WP_231848833.1, 1096 aa)
- GltB3, Glutamate synthase domain 3 (COG0070; EC 1.4.1.13): AMB_RS02685 (WP_043743257.1, 1504 aa), AMB_RS11775 (WP_231848833.1, 1096 aa)
- GltD, NADPH-dependent glutamate synthase small chain (COG0493; EC 1.4.1.13): AMB_RS01445 (WP_148207248.1, 1152 aa), AMB_RS02690 (WP_011382965.1, 471 aa), AMB_RS11780 (WP_011384729.1, 472 aa), AMB_RS17075 (WP_011385735.1, 651 aa), AMB_RS17475 (WP_011385814.1, 666 aa)
Not found in this genome: GdhA (COG0334)
